A KEGG organism pathway
Organism: Vibrio neptunius (Prokaryotes > Bacteria > other Gammaproteobacteria > Vibrio)
Projected from a reference pathway through KEGG orthologs, so not all of it need apply to this organism.

## Reactions
  (R)-2-Methylmalate <=> 2-Methylmaleate. (R)-2-Methylmalate <=> 2-Methylmaleate + H2O (R03896, EC 4.2.1.35). Catalysed by 3-isopropylmalate/(R)-2-methylmalate dehydratase small subunit: leuD (KW548_16140).
  2-Methylmaleate <=> D-erythro-3-Methylmalate. 2-Methylmaleate + H2O <=> D-erythro-3-Methylmalate (R03898, EC 4.2.1.35). Catalysed by 3-isopropylmalate/(R)-2-methylmalate dehydratase small subunit: leuD.
  Pyruvate => (S)-2-Acetolactate. (S)-2-Acetolactate + CO2 <=> 2 Pyruvate (R00226, EC 2.2.1.6). Catalysed by acetolactate synthase I/II/III large subunit: ilvG (KW548_01865), KW548_16095; acetolactate synthase I/III small subunit: ilvN (KW548_16090); acetolactate synthase II small subunit: ilvM (KW548_01870).
  Itaconate <=> Itaconyl-CoA. ATP + Itaconate + CoA <=> ADP + Orthophosphate + Itaconyl-CoA (R02404, EC 6.2.1.5). Catalysed by succinyl-CoA synthetase alpha subunit: sucD (KW548_14640); succinyl-CoA synthetase beta subunit: sucC (KW548_14645).

## Compounds on the reference map, across all species
Pyruvate; Acetyl-CoA; L-Glutamate; 2-Oxoglutarate; Acetate; Glyoxylate; Propanoyl-CoA; 2-Oxobutanoate; cis-Aconitate; Itaconate; Itaconyl-CoA; 4-Methylene-L-glutamate; (R)-Acetoin; (3S)-Citramalyl-CoA; 4-Methylene-L-glutamine; Mesaconate; 2-Methylmaleate; trans-Aconitate; (R)-2-Methylmalate; (S)-2-Methylmalate; 2-Hydroxyglutarate; Propanoyl phosphate; L-threo-3-Methylaspartate; (S)-2-Acetolactate; L-erythro-3-Methylmalyl-CoA; 2-Methylfumaryl-CoA; L-threo-3-Methylmalate; Methyloxaloacetate; D-threo-3-Methylmalate; D-erythro-3-Methylmalate; Parapyruvate; 4-Hydroxy-4-methylglutamate; 4-Methylene-2-oxoglutarate; 4-Methyl-L-glutamate; 2-Hydroxyparaconate

Name of this pathway: C5-Branched dibasic acid metabolism - Vibrio neptunius
KEGG pathway vnp00660
Class: Metabolism > Carbohydrate metabolism

## Related pathways
  Glycolysis / Gluconeogenesis; Citrate cycle (TCA cycle); Alanine, aspartate and glutamate metabolism; Valine, leucine and isoleucine biosynthesis; Pyruvate metabolism; Propanoate metabolism; Nicotinate and nicotinamide metabolism
